One subsystem of AGORA2 Lactobacillus brevis KB290, a genome-scale metabolic model of Lactobacillus brevis KB290, version 2.01: 14 reactions and 22 genes.
Reactions are grouped by the subsystem they have in other AGORA2 strains.

1. 5aizc decarboxylase, EC 4.1.1.21
   5-amino-1-(5-phospho-D-ribosyl)imidazole-4-carboxylate + H+ → 5-amino-1-(5-phospho-D-ribosyl)imidazole + CO2  (cytoplasm)
   Genes: (unknown gene and LVISKB_RS07805) or LVISKB_RS07805 or WP_011668784.1

2. Adenosine Deaminase, EC 3.5.4.4
   Adenosine + H2O + H+ → Inosine + Ammonium  (cytoplasm)
   Genes: LVISKB_RS01340 or WP_011667072.1

3. Purine-Nucleoside Phosphorylase (Inosine), EC 2.4.2.1, 2.4.2.15
   Inosine + phosphate ⇌ Hypoxanthine + alpha-D-Ribose 1-phosphate  (cytoplasm)
   Genes: LVISKB_RS07625 or WP_011668296.1

4. Purine-Nucleoside Phosphorylase (Deoxyinosine), EC 2.4.2.1, 2.4.2.4
   Deoxyinosine + phosphate ⇌ 2-Deoxy-D-ribose 1-phosphate + Hypoxanthine  (cytoplasm)
   Genes: LVISKB_RS07625 or WP_011668296.1

5. Purine-Nucleoside Phosphorylase (Deoxyadenosine), EC 2.4.2.1
   2-deoxyadenosine + phosphate ⇌ 2-Deoxy-D-ribose 1-phosphate + Adenine  (cytoplasm)
   Genes: LVISKB_RS07625 or WP_011668296.1

6. Purine-Nucleoside Phosphorylase (Deoxyguanosine), EC 2.4.2.1, 2.4.2.4
   Deoxyguanosine + phosphate ⇌ 2-Deoxy-D-ribose 1-phosphate + Guanine  (cytoplasm)
   Genes: LVISKB_RS07625 or WP_011668296.1

7. Guanine Deaminase, EC 3.5.4.3
   Guanine + H2O + H+ → Ammonium + Xanthine  (cytoplasm)
   Genes: LVISKB_RS04650 or WP_011667806.1 or LVISKB_RS01340 or WP_011667072.1

8. xanthine phosphoribosyltransferase, EC 2.4.2.22, 2.4.2.8
   5-Phospho-alpha-D-ribose 1-diphosphate + Xanthine → Diphosphate + Xanthosine 5-phosphate  (cytoplasm)
   Genes: LVISKB_RS02610 or DQN51_RS08540 or LVISKB_RS07810

9. Purine-Nucleoside Phosphorylase (Guanosine), EC 2.4.2.1, 2.4.2.15
   Guanosine + phosphate ⇌ Guanine + alpha-D-Ribose 1-phosphate  (cytoplasm)
   Genes: LVISKB_RS07625 or WP_011668296.1

10. Purine nucleoside:orthophosphate ribosyltransferase
   Nebularine + phosphate ⇌ Purine + alpha-D-Ribose 1-phosphate  (cytoplasm)
   Genes: WP_011668296.1

11. Urate-3-ribonucleoside:orthophosphate D-ribosyltransferase
   phosphate + Urate-3-ribonucleoside ⇌ alpha-D-Ribose 1-phosphate + Urate  (cytoplasm)
   Genes: DQN51_RS08345 or LVISKB_RS07615

12. adenosine hydrolase, EC 3.2.2.8
   Adenosine + H2O → Adenine + D-ribose  (cytoplasm)
   Genes: LVISKB_RS11030 or LVISKB_RS10310 or LVISKB_RS09090 or LVISKB_RS01970 or LVISKB_RS11245

13. 5-Ureido-4-imidazole carboxylate hydrolase
   5-Ureido-4-imidazole carboxylate + H2O + 2 H+ ⇌ 4-Amino-5-imidazolecarboxylic acid + CO2 + Ammonium  (cytoplasm)
   Genes: LVISKB_RS11395 or WP_011668779.1 or LVISKB_RS11405 or WP_015474530.1

14. Ureidoglycine aminohydrolase, EC 3.5.3.26
   H2O + Ureidoglycine ⇌ Ammonium + (-)-Ureidoglycolate  (cytoplasm)
   Genes: LVISKB_RS11395 or LVISKB_RS11405 or WP_011668779.1 or WP_015474530.1

Genes: LVISKB_RS07805, WP_011668784.1, LVISKB_RS01340, WP_011667072.1, LVISKB_RS11030, LVISKB_RS10310, LVISKB_RS09090, LVISKB_RS01970, LVISKB_RS11245, LVISKB_RS04650, WP_011667806.1, WP_011668296.1, LVISKB_RS07625, LVISKB_RS11395, WP_011668779.1, LVISKB_RS11405, WP_015474530.1, DQN51_RS08345, LVISKB_RS07615, LVISKB_RS02610, DQN51_RS08540, LVISKB_RS07810

Subsystem: Purine catabolism